A KEGG organism pathway
Organism: Coregonus clupeaformis (lake whitefish) (Eukaryotes > Animals > Fishes > other Teleostei)
Derived from the reference map by orthology, which does not show that the pathway is active here.

Genes
- pole3 (121583192): DNA polymerase epsilon subunit 3 [K02326; EC 2.7.7.7]
- 121575238: ruvB-like 1 [K04499; EC 5.6.2.4]
- ruvbl1 (121577598): ruvB-like 1 [K04499; EC 5.6.2.4]
- 121551186: actin beta/gamma 1 [K05692]
- 121551187: actin beta/gamma 1 [K05692]
- 121555985: actin, cytoplasmic 1 [K05692]
- 121557560: LOW QUALITY PROTEIN: actin, cytoplasmic 1 [K05692]
- 121568699: actin beta/gamma 1 [K05692]
- 123487223: actin, cytoplasmic 1-like [K05692]
- 121539182: histone deacetylase 1/2 [K06067; EC 3.5.1.98]
- 121545006: histone deacetylase 1/2 [K06067; EC 3.5.1.98]
- 121549011: histone deacetylase 1/2 [K06067; EC 3.5.1.98]
- 121555832: histone deacetylase 1/2 [K06067; EC 3.5.1.98]
- 121586843: histone deacetylase 1/2 [K06067; EC 3.5.1.98]
- 121547516: transformation/transcription domain-associated protein isoform X3 [K08874]
- 121545159: transcriptional repressor protein YY1 [K09201]
- 121552204: transcriptional repressor protein YY1 isoform X1 [K09201]
- rbbp7 (121538649): histone-binding protein RBBP7 isoform X1 [K10752]
- 123484208: histone H2A-like [K11251]
- 123488600: histone H2A [K11251]
- 123489734: histone H2A-like [K11251]
- 123490062: histone H2A [K11251]
- 121551325: E1A-binding protein p400 [K11320; EC 5.6.2.-]
- ep400 (121584777): E1A-binding protein p400 [K11320; EC 5.6.2.-]
- 121558727: bromodomain-containing protein 8-like isoform X1 [K11321]
- 121535157: enhancer of polycomb homolog 1-like isoform X1 [K11322]
- 121576544: DNA methyltransferase 1-associated protein 1 [K11324]
- ruvbl2 (121579721): ruvB-like 2 [K11338; EC 5.6.2.3]
- morf4l1 (121571435): mortality factor 4-like protein 1 [K11339]
- yeats4 (121553596): YEATS domain-containing protein 4 [K11341]
- 121538346: MRG/MORF4L-binding protein isoform X1 [K11343]
- 121551041: transcription activator BRG1 [K11647; EC 5.6.2.-]
- 121553822: transcription activator BRG1 isoform X1 [K11647; EC 5.6.2.-]
- 121582062: SWI/SNF-related matrix-associated actin-dependent regulator of chromatin subfamily B member 1-A isoform X1 [K11648]
- smarcc1a (121543155): SWI/SNF complex subunit SMARCC1 isoform X1 [K11649]
- 121572280: SWI/SNF complex subunit SMARCC1 [K11649]
- 121574617: SWI/SNF complex subunit SMARCC2 [K11649]
- 121550877: SWI/SNF-related matrix-associated actin-dependent regulator of chromatin subfamily E member 1 isoform X1 [K11651]
- 121539159: AT-rich interactive domain-containing protein 1B isoform X1 [K11653]
- 121586530: AT-rich interactive domain-containing protein 1A-like [K11653]
- 121536001: SWI/SNF-related matrix-associated actin-dependent regulator of chromatin subfamily A member 5 [K11654; EC 5.6.2.-]
- 121539519: bromodomain adjacent to zinc finger domain protein 1A [K11655]
- baz1a (121544703): bromodomain adjacent to zinc finger domain protein 1A [K11655]
- 121572081: chromatin accessibility complex protein 1 [K11656]
- baz1b (121564464): bromodomain adjacent to zinc finger domain protein 1B [K11658]
- 121567539: bromodomain adjacent to zinc finger domain protein 1B [K11658]
- 121547266: helicase SRCAP [K11661; EC 5.6.2.-]
- actr6 (121532231): actin-related protein 6 [K11662]
- 121572708: zinc finger HIT domain-containing protein 1-like [K11663]
- 121553973: vacuolar protein sorting-associated protein 72 homolog [K11664]
- ino80 (121548525): chromatin-remodeling ATPase INO80 [K11665; EC 5.6.2.-]
- ino80e (121543857): INO80 complex subunit E [K11669]
- tfpt (121543827): TCF3 fusion partner [K11670]
- nfrkb (121541897): nuclear factor related to kappa-B-binding protein [K11671]
- 121578921: nuclear factor related to kappa-B-binding protein [K11671]
- actr5 (121537449): actin-related protein 5 [K11672]
- actr8 (121545482): actin-related protein 8 [K11673]
- 121575161: microspherule protein 1 [K11674]
- 121577838: microspherule protein 1-like isoform X1 [K11674]
- 121575209: LOW QUALITY PROTEIN: protein polybromo-1-like [K11757]
- arid2 (121543611): AT-rich interactive domain-containing protein 2 [K11765]
- 121542604: bromodomain-containing protein 9 [K22184]
- brd9 (121556928): bromodomain-containing protein 9 [K22184]
- phf10 (121547605): BRG1-associated factor 45A [K22197]
- 121577897: BRG1-associated factor 45A [K22197]
- 121570096: transcriptional repressor p66-beta isoform X1 [K23194]
- 121564593: B-cell CLL/lymphoma 7 protein family member B-B-like [K25605]
- 121582758: B-cell CLL/lymphoma 7 protein family member A [K25605]
- 121584177: B-cell CLL/lymphoma 7 protein family member A [K25605]
- 121558191: BRD4-interacting chromatin-remodeling complex-associated protein [K25612]
- bicra (121568148): BRD4-interacting chromatin-remodeling complex-associated protein [K25612]
- 121532305: cat eye syndrome critical region protein 2 [K25830]

This pathway is ATP-dependent chromatin remodeling - Coregonus clupeaformis (lake whitefish).
KEGG pathway cclu03082
Class: Genetic Information Processing > Chromosome
